GDP-L-fucose biosynthesis via de novo pathway in Rotaria socialis

Class: Nucleotide-sugar biosynthesis. Proteins placed by automatic annotation (unreviewed entries).

Other members. Genes: UJA718_LOCUS24924 (A0A817S1A0), UJA718_LOCUS25653 (A0A820PAZ0), UJA718_LOCUS436 (A0A820WDU9)
